Target: Dnah7a
Organism: Mus musculus (translated from human by orthology)
Evidence: text mining, prediction, high-throughput screens or automatic expansion of pathway diagrams; not curated as such by hand
Identifier: E9Q0T8

Text-mined or predicted regulation:
- Transcription factors without a cited paper, each regulates transcription of Dnah7a: Cdx2, Foxj2, Gtf2b, Nme2, Rfx2 [ReMap, DoRothEA confidence D]; Cebpa, E2f4, Egr1, Fos, Gata2, Hnf4a, Prdm14, Sox2, Spi1, Stat1, Tal1 [PAZAR, DoRothEA confidence D]; Ctcf [ENCODE-proximal, PAZAR, DoRothEA confidence D]; Ets1 [JASPAR, PAZAR, DoRothEA confidence C]; Foxa1 [HOCOMOCO, JASPAR, PAZAR, DoRothEA confidence C]; Rad21 [ENCODE-proximal]